AGORA2 Enterococcus pallens ATCC BAA 351: Beta-alanine metabolism
Organism: Enterococcus pallens ATCC BAA 351
3 reactions and 3 genes.

- 4-Aminobutanal + H2O + NAD+ => 4-Aminobutanoate + 2 H+ + NADH in the cytosol. Aminobutyraldehyde Dehydrogenase (EC 1.2.1.-, 1.2.1.19, 1.2.1.3), encoded by I588_RS16110 or I588_RS05705 or I588_RS10725. Rhea 19108; KEGG R02549; MetaNetX MNXR95191.
- 4-Aminobutanal + H2O + NADP+ <=> 4-Aminobutanoate + 2 H+ + NADPH in the cytosol. 4-Aminobutyraldehyde:nad[c]+ oxidoreductase (EC 1.2.1.3), encoded by I588_RS16110 or I588_RS05705 or I588_RS10725. MetaNetX MNXR14923.
- beta-Aminopropion aldehyde + H2O + NAD+ => beta-alanine + 2 H+ + NADH in the cytosol. Beta-Aminopropion Aldehyde:NAD+ Oxidoreductase, encoded by I588_RS16110 or I588_RS05705 or I588_RS10725. MetaNetX MNXR95891.